Organism: Halorubrum lipolyticum DSM 21995. Proteins placed by automatic annotation (unreviewed entries).

Sub-pathway: L-serine from 3-phospho-D-glycerate
Step 1 of 3: phosphoglycerate dehydrogenase (EC 1.1.1.95). Genes: C469_09370 (M0NSQ1)
  (2R)-3-phosphoglycerate + NAD(+) = 3-phosphooxypyruvate + NADH + H(+) [RHEA:12641]

Not placed at a step:
Other members. Genes: C469_08825 (M0NRW3)

Pathway: L-serine biosynthesis (amino-acid biosynthesis) in Halorubrum lipolyticum DSM 21995.
